Galactose metabolism - Boudabousia tangfeifanii
KEGG pathway avu00052
Organism: Boudabousia tangfeifanii (Prokaryotes > Bacteria > Actinomycetota > Boudabousia)
Genes are placed on KEGG's reference pathway by orthology. The organism may not use every step.
Class: Metabolism > Carbohydrate metabolism

Galactose degradation, Leloir pathway, galactose => alpha-D-glucose-1P (module M00632, complete in this genome)
Step 1: D-Galactose <=> alpha-D-Galactose (R10619, EC 5.1.3.3). Catalysed by aldose 1-epimerase: BK816_03815.
Step 2: alpha-D-Galactose => alpha-D-Galactose 1-phosphate. ATP + alpha-D-Galactose <=> ADP + alpha-D-Galactose 1-phosphate (R01092, EC 2.7.1.6). Catalysed by galactokinase: BK816_00305, BK816_06400.
Step 3: alpha-D-Galactose 1-phosphate + UDP-glucose <=> UDP-alpha-D-galactose + D-Glucose 1-phosphate. UDP-glucose + alpha-D-Galactose 1-phosphate <=> D-Glucose 1-phosphate + UDP-alpha-D-galactose (R00955, EC 2.7.7.12). Catalysed by UDPglucose--hexose-1-phosphate uridylyltransferase: BK816_06405.
Step 4: UDP-alpha-D-galactose <=> UDP-glucose. UDP-glucose <=> UDP-alpha-D-galactose (R00291, EC 5.1.3.2). Catalysed by UDP-glucose 4-epimerase: BK816_03275.

Further reactions
- UDP-alpha-D-galactose <=> UDP-alpha-D-galactofuranose (R00505, EC 5.4.99.9). Catalysed by UDP-galactopyranose mutase: BK816_03360.
- D-Tagatose 1,6-bisphosphate <=> Glycerone phosphate + D-Glyceraldehyde 3-phosphate (R01069, EC 4.1.2.40). Catalysed by D-tagatose-1,6-bisphosphate aldolase subunit GatZ/KbaZ: BK816_01680.
- Lactose => alpha-D-Glucose + D-Galactose. Lactose + H2O <=> alpha-D-Glucose + D-Galactose (R01678, EC 3.2.1.23). Catalysed by beta-galactosidase: BK816_04080.
- alpha-D-Glucose <=> alpha-D-Glucose 6-phosphate. ATP + alpha-D-Glucose <=> ADP + alpha-D-Glucose 6-phosphate (R01786, EC 2.7.1.2). Catalysed by glucokinase: BK816_04995, BK816_05115.
- Galactan => D-Galactose. Galactan + H2O <=> D-Galactose + Galactan (R01105, EC 3.2.1.23). Catalysed by beta-galactosidase: BK816_04080; beta-galactosidase: BK816_08005.
- D-Glucose 1-phosphate <=> UDP-glucose. UTP + D-Glucose 1-phosphate <=> Diphosphate + UDP-glucose (R00289, EC 2.7.7.9). Catalysed by UTP--glucose-1-phosphate uridylyltransferase: BK816_02360.
- D-Glucose 1-phosphate <=> alpha-D-Glucose 6-phosphate (R00959, EC 5.4.2.2). Catalysed by phosphoglucomutase: BK816_00780.
- D-Galactosamine 6-phosphate => D-Tagatose 6-phosphate. D-Galactosamine 6-phosphate + H2O <=> D-Tagatose 6-phosphate + Ammonia (R08365, EC 3.5.99.-). Catalysed by D-galactosamine 6-phosphate deaminase/isomerase: BK816_01675.

Modules complete in this genome
- Galactose degradation, Leloir pathway, galactose => alpha-D-glucose-1P (M00632)
- UDP-Gal biosynthesis, Gal => UDP-Gal (M00554)
- UDP-Galf biosynthesis, UDP-Glc => UDP-Galf (M01004)
